A KEGG organism pathway
Organism: Shewanella zhangzhouensis (Prokaryotes > Bacteria > other Gammaproteobacteria > Shewanella)
Derived from the reference map by orthology, which does not show that the pathway is active here.

Reaction sequence 1
(1) D-Fructose 6-phosphate => D-Glucosamine 6-phosphate. L-Glutamine + D-Fructose 6-phosphate <=> L-Glutamate + D-Glucosamine 6-phosphate (R00768, EC 2.6.1.16). Catalysed by glutamine---fructose-6-phosphate transaminase (isomerizing): K0H63_05130, glmS (K0H63_19860).
(2) D-Glucosamine 6-phosphate <=> alpha-D-Glucosamine 1-phosphate. alpha-D-Glucosamine 1-phosphate <=> D-Glucosamine 6-phosphate (R02060, EC 5.4.2.10). Catalysed by phosphoglucosamine mutase: glmM (K0H63_05195), glmM (K0H63_12535).
(3) alpha-D-Glucosamine 1-phosphate => N-Acetyl-alpha-D-glucosamine 1-phosphate. Acetyl-CoA + alpha-D-Glucosamine 1-phosphate <=> CoA + N-Acetyl-alpha-D-glucosamine 1-phosphate (R05332, EC 2.3.1.157). Catalysed by bifunctional UDP-N-acetylglucosamine pyrophosphorylase / glucosamine-1-phosphate N-acetyltransferase: glmU (K0H63_19875).
(4) N-Acetyl-alpha-D-glucosamine 1-phosphate => UDP-N-acetyl-alpha-D-glucosamine. UTP + N-Acetyl-alpha-D-glucosamine 1-phosphate <=> Diphosphate + UDP-N-acetyl-alpha-D-glucosamine (R00416, EC 2.7.7.23). Catalysed by bifunctional UDP-N-acetylglucosamine pyrophosphorylase / glucosamine-1-phosphate N-acetyltransferase: glmU.
(5) UDP-N-acetyl-alpha-D-glucosamine => UDP-N-acetyl-3-(1-carboxyvinyl)-D-glucosamine. Phosphoenolpyruvate + UDP-N-acetyl-alpha-D-glucosamine <=> UDP-N-acetyl-3-(1-carboxyvinyl)-D-glucosamine + Orthophosphate (R00660, EC 2.5.1.7). Catalysed by UDP-N-acetylglucosamine 1-carboxyvinyltransferase: murA (K0H63_16860).
(6) UDP-N-acetyl-3-(1-carboxyvinyl)-D-glucosamine => UDP-N-acetylmuramate. UDP-N-acetylmuramate + NAD+ <=> UDP-N-acetyl-3-(1-carboxyvinyl)-D-glucosamine + NADH + H+ (R03191, EC 1.3.1.98). Catalysed by UDP-N-acetylmuramate dehydrogenase: murB (K0H63_00985). Alternatively: UDP-N-acetylmuramate + NADP+ <=> UDP-N-acetyl-3-(1-carboxyvinyl)-D-glucosamine + NADPH + H+ (R03192, EC 1.3.1.98). Catalysed by UDP-N-acetylmuramate dehydrogenase: murB.

Reaction sequence 2
(1) 1,6-Anhydro-N-acetyl-beta-muramate => N-Acetylmuramic acid 6-phosphate. ATP + 1,6-Anhydro-N-acetyl-beta-muramate + H2O <=> ADP + N-Acetylmuramic acid 6-phosphate (R12755, EC 2.7.1.170). Catalysed by anhydro-N-acetylmuramic acid kinase: K0H63_04640.
(2) N-Acetylmuramic acid 6-phosphate => N-Acetylmuramate. N-Acetylmuramic acid 6-phosphate + H2O <=> N-Acetylmuramate + Orthophosphate (R11785, EC 3.1.3.105). Catalysed by N-acetyl-D-muramate 6-phosphate phosphatase: K0H63_09290.
(3) N-Acetylmuramate => N-Acetylmuramic acid alpha-1-phosphate. N-Acetylmuramate + ATP <=> N-Acetylmuramic acid alpha-1-phosphate + ADP (R11024, EC 2.7.1.221). Catalysed by N-acetylmuramate 1-kinase: K0H63_15515.
(4) N-Acetylmuramic acid alpha-1-phosphate => UDP-N-acetylmuramate. N-Acetylmuramic acid alpha-1-phosphate + UTP <=> UDP-N-acetylmuramate + Diphosphate (R11025, EC 2.7.7.99). Catalysed by N-acetyl-alpha-D-muramate 1-phosphate uridylyltransferase: K0H63_15510.

Reaction sequence 3
(1) UDP-glucose => UDP-glucuronate. UDP-glucose + H2O + 2 NAD+ <=> UDP-glucuronate + 2 NADH + 2 H+ (R00286, EC 1.1.1.22). Catalysed by UDPglucose 6-dehydrogenase: K0H63_12505.
(2) UDP-glucuronate <=> UDP-D-galacturonate (R01385, EC 5.1.3.6). Catalysed by UDP-glucuronate 4-epimerase: K0H63_12500.

Reaction sequence 4 (genes listed for only part of it)
(1) alpha-D-Glucose => alpha-D-Glucose 6-phosphate. Reaction R01786 or R02189. No gene is listed for this step.
(2) alpha-D-Glucose 6-phosphate <=> D-Glucose 1-phosphate. D-Glucose 1-phosphate <=> alpha-D-Glucose 6-phosphate (R00959, EC 5.4.2.2). Catalysed by phosphoglucomutase: pgm (K0H63_09185).
(3) D-Glucose 1-phosphate <=> UDP-glucose. UTP + D-Glucose 1-phosphate <=> Diphosphate + UDP-glucose (R00289, EC 2.7.7.9). Catalysed by UTP--glucose-1-phosphate uridylyltransferase: galU (K0H63_12440), galU (K0H63_12540).

Further reactions
- N-Acetyl-D-glucosamine => N-Acetyl-D-glucosamine 6-phosphate. ATP + N-Acetyl-D-glucosamine <=> ADP + N-Acetyl-D-glucosamine 6-phosphate (R01201, EC 2.7.1.59). Catalysed by N-acetylglucosamine kinase: K0H63_06500.
- D-Mannose 6-phosphate <=> D-Mannose 1-phosphate (R01818, EC 5.4.2.8). Catalysed by phosphomannomutase: K0H63_06460.
- alpha-D-Galactose => alpha-D-Galactose 1-phosphate. ATP + alpha-D-Galactose <=> ADP + alpha-D-Galactose 1-phosphate (R01092, EC 2.7.1.6). Catalysed by galactokinase: galK (K0H63_02850).
- UDP-glucose <=> UDP-alpha-D-galactose (R00291, EC 5.1.3.2). Catalysed by UDP-glucose 4-epimerase: galE (K0H63_12445).
- N-Acetyl-D-glucosamine 6-phosphate => D-Glucosamine 6-phosphate. N-Acetyl-D-glucosamine 6-phosphate + H2O <=> D-Glucosamine 6-phosphate + Acetate (R02059, EC 3.5.1.25). Catalysed by N-acetylglucosamine-6-phosphate deacetylase: nagA (K0H63_05135), nagA (K0H63_06505).
- N-Acetyl-D-glucosamine => N-Acetyl-D-glucosamine 6-phosphate. Protein N(pi)-phospho-L-histidine + N-Acetyl-D-glucosamine <=> Protein histidine + N-Acetyl-D-glucosamine 6-phosphate (R05199, EC 2.7.1.193). Catalysed by sugar PTS system EIIA component: crr (K0H63_08895).
- N-Acetyl-D-glucosamine => N-Acetyl-alpha-D-glucosamine 1-phosphate. N-Acetyl-D-glucosamine + ATP <=> N-Acetyl-alpha-D-glucosamine 1-phosphate + ADP (R08968, EC 2.7.1.162, 2.7.1.-). Catalysed by N-acetylmuramate 1-kinase: K0H63_15515.
- D-Glucosamine => D-Glucosamine 6-phosphate. ATP + D-Glucosamine <=> ADP + D-Glucosamine 6-phosphate (R01961, EC 2.7.1.8). Catalysed by glucosamine kinase: K0H63_01570, K0H63_05125.
- Chitobiose => N-Acetyl-D-glucosamine. Chitobiose + H2O <=> 2 N-Acetyl-D-glucosamine (R00022, EC 3.2.1.52). Catalysed by beta-N-acetylhexosaminidase: nagZ (K0H63_07165); hexosaminidase: K0H63_05120.
- N-Acetylmuramate => N-Acetylmuramic acid 6-phosphate. N-Acetylmuramate + Protein N(pi)-phospho-L-histidine <=> N-Acetylmuramic acid 6-phosphate + Protein histidine (R08559, EC 2.7.1.192). Catalysed by sugar PTS system EIIA component: crr.
- alpha-D-Glucose 6-phosphate <=> beta-D-Fructose 6-phosphate (R02740, EC 5.3.1.9). Catalysed by glucose-6-phosphate isomerase: pgi (K0H63_04960).
- alpha-D-Glucose 6-phosphate <=> D-Fructose 6-phosphate (R13199, EC 5.3.1.9). Catalysed by glucose-6-phosphate isomerase: pgi.
- D-Glucose 1-phosphate <=> ADP-glucose. ATP + D-Glucose 1-phosphate <=> Diphosphate + ADP-glucose (R00948, EC 2.7.7.27). Catalysed by glucose-1-phosphate adenylyltransferase: glgC (K0H63_13635).
- D-Glucose 1-phosphate => dTDP-glucose. dTTP + D-Glucose 1-phosphate <=> Diphosphate + dTDP-glucose (R02328, EC 2.7.7.24). Catalysed by glucose-1-phosphate thymidylyltransferase: rfbA (K0H63_12520), rfbA (K0H63_12560).
- D-Fructose => D-Fructose 6-phosphate. ATP + D-Fructose <=> ADP + D-Fructose 6-phosphate (R00760, EC 2.7.1.4). Catalysed by fructokinase: K0H63_01535, K0H63_03195, mak (K0H63_07535), mak (K0H63_12480).
- D-Glucose => alpha-D-Glucose 6-phosphate. Protein N(pi)-phospho-L-histidine + D-Glucose <=> Protein histidine + alpha-D-Glucose 6-phosphate (R02738, EC 2.7.1.199). Catalysed by sugar PTS system EIIA component: crr; glucose PTS system EIICB or EIICBA component: K0H63_06175.

The pathway described above: Amino sugar and nucleotide sugar metabolism - Shewanella zhangzhouensis
KEGG pathway szh00520
Class: Metabolism > Glycan biosynthesis and metabolism

Modules complete in this genome
- UDP-GlcNAc biosynthesis, prokaryotes, Fru-6P => UDP-GlcNAc (M00909)
- UDP-MurNAc biosynthesis, Fru-6P => UDP-MurNAc (M00995)
- UDP-GlcA/GalA biosynthesis, UDP-Glc => UDP-GlcA => UDP-GalA (M00999)
- UDP-MurNAc biosynthesis, anhMurNAc => UDP-MurNAc (M00996)
